One subsystem of Corynebacterium-Pseudopelargi (paromita98/RECONSTRUCTION-OF-GENOME-SCALE-METABOLIC-MODEL), a genome-scale metabolic model of Corynebacterium pseudopelargi: 5 reactions.

- Acetate + Butyryl-CoA <=> Acetyl-CoA + Butyrate in the cytosol. Butanoyl-CoA:acetate CoA-transferase (EC 2.8.3.8), no gene assigned.
- Acetate + Acetoacetyl-CoA <=> Acetyl-CoA + Acetoacetate in the cytosol. Acetoacetyl-CoA:acetate CoA-transferase (EC 2.8.3.8), no gene assigned.
- H+ + Acetyl-CoA + 3-Hydroxy-5-oxohexanoate <=> Acetate + 3-Hydroxy-5-oxohexanoyl-CoA in the cytosol. 3-hydroxy-5-oxohexanoyl-CoA:acetate CoA-transferase (EC 2.8.3.8), no gene assigned.
- Acetate + Acyl-CoA => H+ + Acetyl-CoA + Alkanate in the cytosol. Acyl-CoA:acetate CoA-transferase (EC 2.8.3.8), no gene assigned.
- Acetyl-CoA + Hexanoate <=> Acetate + Hexanoyl-CoA in the cytosol. Acetyl-CoA:hexanoate-CoA transferase (EC 2.8.3.8), no gene assigned.

Subsystem: PHLOROGLUCINOL-DEG-PWY